Transport, Inner Membrane in Lacinutrix venerupis DOK2 8
Subsystem of EMBL GEMs Lacinutrix venerupis DOK2 8, a genome-scale metabolic model of Lacinutrix venerupis DOK2 8. It holds 90 reactions and 21 genes.
The model file names no subsystems; reactions are grouped by the subsystem or pathway that their identifiers have in BiGG, VMH, KEGG or MetaCyc, so a group may be only a fragment of its pathway.

1. 1,2 diacylglycerol transport via flipping (periplasm to cytoplasm, n-C14:0)
   1,2-Diacyl-sn-glycerol (ditetradecanoyl, n-C14:0) [periplasm] → 1,2-Diacyl-sn-glycerol (ditetradecanoyl, n-C14:0) [cytosol]

2. 1,2 diacylglycerol transport via flipping (periplasm to cytoplasm, n-C16:0)
   1,2-Diacyl-sn-glycerol (dihexadecanoyl, n-C16:0) [periplasm] → 1,2-Diacyl-sn-glycerol (dihexadecanoyl, n-C16:0) [cytosol]

3. 1,2 diacylglycerol transport via flipping (periplasm to cytoplasm, n-C16:1)
   1,2-Diacyl-sn-glycerol (dihexadec-9-enoyl, n-C16:1) [periplasm] → 1,2-Diacyl-sn-glycerol (dihexadec-9-enoyl, n-C16:1) [cytosol]

4. 1,2 diacylglycerol transport via flipping (periplasm to cytoplasm, n-C18:1)
   1,2-Diacyl-sn-glycerol (dioctadec-11-enoyl, n-C18:1) [periplasm] → 1,2-Diacyl-sn-glycerol (dioctadec-11-enoyl, n-C18:1) [cytosol]

5. 2-Acyl-sn-glycero-3-phosphoethanolamine (n-C12:0) transporter via facilitated diffusion (periplasm)
   2-Acyl-sn-glycero-3-phosphoethanolamine (n-C12:0) [periplasm] → 2-Acyl-sn-glycero-3-phosphoethanolamine (n-C12:0) [cytosol]

6. 2-Acyl-sn-glycero-3-phosphoethanolamine (n-C14:0) transporter via facilitated diffusion (periplasm)
   2-Acyl-sn-glycero-3-phosphoethanolamine (n-C14:0) [periplasm] → 2-Acyl-sn-glycero-3-phosphoethanolamine (n-C14:0) [cytosol]

7. 2-Acyl-sn-glycero-3-phosphoethanolamine (n-C14:1) transporter via facilitated diffusion (periplasm)
   2-Acyl-sn-glycero-3-phosphoethanolamine (n-C14:1) [periplasm] → 2-Acyl-sn-glycero-3-phosphoethanolamine (n-C14:1) [cytosol]

8. 2-Acyl-sn-glycero-3-phosphoethanolamine (n-C16:0) transporter via facilitated diffusion (periplasm)
   2-Acyl-sn-glycero-3-phosphoethanolamine (n-C16:0) [periplasm] → 2-Acyl-sn-glycero-3-phosphoethanolamine (n-C16:0) [cytosol]

9. 2-Acyl-sn-glycero-3-phosphoethanolamine (n-C16:1) transporter via facilitated diffusion (periplasm)
   2-Acyl-sn-glycero-3-phosphoethanolamine (n-C16:1) [periplasm] → 2-Acyl-sn-glycero-3-phosphoethanolamine (n-C16:1) [cytosol]

10. 2-Acyl-sn-glycero-3-phosphoethanolamine (n-C18:0) transporter via facilitated diffusion (periplasm)
   2-Acyl-sn-glycero-3-phosphoethanolamine (n-C18:0) [periplasm] → 2-Acyl-sn-glycero-3-phosphoethanolamine (n-C18:0) [cytosol]

11. 2-Acyl-sn-glycero-3-phosphoglycerol (n-C12:0) transporter via facilitated diffusion (periplasm)
   2-Acyl-sn-glycero-3-phosphoglycerol (n-C12:0) [periplasm] → 2-Acyl-sn-glycero-3-phosphoglycerol (n-C12:0) [cytosol]

12. 2-Acyl-sn-glycero-3-phosphoglycerol (n-C14:0) transporter via facilitated diffusion (periplasm)
   2-Acyl-sn-glycero-3-phosphoglycerol (n-C14:0) [periplasm] → 2-Acyl-sn-glycero-3-phosphoglycerol (n-C14:0) [cytosol]

13. 2-Acyl-sn-glycero-3-phosphoglycerol (n-C14:1) transporter via facilitated diffusion (periplasm)
   2-Acyl-sn-glycero-3-phosphoglycerol (n-C14:1) [periplasm] → 2-Acyl-sn-glycero-3-phosphoglycerol (n-C14:1) [cytosol]

14. 2-Acyl-sn-glycero-3-phosphoglycerol (n-C16:0) transporter via facilitated diffusion (periplasm)
   2-Acyl-sn-glycero-3-phosphoglycerol (n-C16:0) [periplasm] → 2-Acyl-sn-glycero-3-phosphoglycerol (n-C16:0) [cytosol]

15. 2-Acyl-sn-glycero-3-phosphoglycerol (n-C16:1) transporter via facilitated diffusion (periplasm)
   2-Acyl-sn-glycero-3-phosphoglycerol (n-C16:1) [periplasm] → 2-Acyl-sn-glycero-3-phosphoglycerol (n-C16:1) [cytosol]

16. 2-Acyl-sn-glycero-3-phosphoglycerol (n-C18:0) transporter via facilitated diffusion (periplasm)
   2-Acyl-sn-glycero-3-phosphoglycerol (n-C18:0) [periplasm] → 2-Acyl-sn-glycero-3-phosphoglycerol (n-C18:0) [cytosol]

17. 2-Acyl-sn-glycero-3-phosphoglycerol (n-C18:1) transporter via facilitated diffusion (periplasm)
   2-Acyl-sn-glycero-3-phosphoglycerol (n-C18:1) [periplasm] → 2-Acyl-sn-glycero-3-phosphoglycerol (n-C18:1) [cytosol]

18. 3,4DHBZ1t LPAREN pp RPAREN
   H+ [periplasm] + 3,4-Dihydroxybenzoate [periplasm] ⇌ H+ [cytosol] + 3,4-Dihydroxybenzoate [cytosol]

19. D-alanyl-D-alanine (DalaDala) transport via ABC system (periplasm)
   ATP [cytosol] + H2O [cytosol] + D-Alanyl-D-alanine [periplasm] → ADP [cytosol] + D-Alanyl-D-alanine [cytosol] + H+ [cytosol] + Phosphate [cytosol]

20. L-asparagine reversible transport via proton symport (periplasm)
   L-Asparagine [periplasm] + H+ [periplasm] ⇌ L-Asparagine [cytosol] + H+ [cytosol]

21. Arsenite transporter via sodium antiport (periplasm)
   Arsenite [cytosol] + Sodium [periplasm] → Sodium [cytosol] + Arsenite [periplasm]
   Genes: WP_076733597.1

22. L-aspartate transport in via proton symport (periplasm)
   L-Aspartate [periplasm] + H+ [periplasm] → L-Aspartate [cytosol] + H+ [cytosol]
   Genes: WP_076733151.1

23. CO2 transporter via diffusion (periplasm)
   CO2 [periplasm] ⇌ CO2 [cytosol]
   Genes: none (spontaneous)

24. D-alanine transport in via proton symport (periplasm)
   D-Alanine [periplasm] + H+ [periplasm] → D-Alanine [cytosol] + H+ [cytosol]

25. Ethanol reversible transport via diffusion (periplasm)
   Ethanol [periplasm] ⇌ Ethanol [cytosol]
   Genes: none (spontaneous)

26. Enterochelin transport2 via ABC system periplasm
   ATP [cytosol] + Enterochelin [cytosol] + H2O [cytosol] → ADP [cytosol] + H+ [cytosol] + Phosphate [cytosol] + Enterochelin [periplasm]
   Genes: WP_076733228.1

27. Ferrioxamine G fe transport via ABC system periplasm
   ATP [cytosol] + H2O [cytosol] + Ferrioxamine-G-fe [periplasm] → ADP [cytosol] + H+ [cytosol] + Phosphate [cytosol] + Ferrioxamine-G-fe [cytosol]

28. Ferrioxamine G facilitated transport periplasm
   Ferrioxamine-G [periplasm] ⇌ Ferrioxamine-G [cytosol]

29. Sn-glycerol-3-phosphoglycerol transport via ABC system (periplasm)
   ATP [cytosol] + H2O [cytosol] + Glycerophosphoglycerol [periplasm] → ADP [cytosol] + Glycerophosphoglycerol [cytosol] + H+ [cytosol] + Phosphate [cytosol]

30. D-galacturonate transport via proton symport, reversible (periplasm)
   D-Galacturonate [periplasm] + H+ [periplasm] ⇌ D-Galacturonate [cytosol] + H+ [cytosol]
   Genes: WP_076733863.1

31. D-glucose transport via PEP:Pyr PTS (periplasm)
   Phosphoenolpyruvate [cytosol] + D-Glucose [periplasm] → D-Glucose 6-phosphate [cytosol] + Pyruvate [cytosol]

32. D-glucuronate transport via proton symport, reversible (periplasm)
   D-Glucuronate [periplasm] + H+ [periplasm] ⇌ D-Glucuronate [cytosol] + H+ [cytosol]
   Genes: WP_076733863.1

33. L-glutamate transport via proton symport, reversible (periplasm)
   L-Glutamate [periplasm] + H+ [periplasm] ⇌ L-Glutamate [cytosol] + H+ [cytosol]
   Genes: WP_076733151.1

34. Sn-Glycerol 3-phosphate transport via ABC system (periplasm), EC 3.6.3.20
   ATP [cytosol] + H2O [cytosol] + Glycerol 3-phosphate [periplasm] → ADP [cytosol] + Glycerol 3-phosphate [cytosol] + H+ [cytosol] + Phosphate [cytosol]

35. Glycerol transport via channel (periplasm)
   Glycerol [cytosol] ⇌ Glycerol [periplasm]
   Genes: none (spontaneous)

36. H2O transport via diffusion (periplasm)
   H2O [periplasm] ⇌ H2O [cytosol]
   Genes: WP_076732092.1 (can also be spontaneous)

37. Hypoxanthine transport (periplasm)
   Hypoxanthine [periplasm] ⇌ Hypoxanthine [cytosol]

38. L-isoleucine reversible transport via proton symport (periplasm)
   H+ [periplasm] + L-Isoleucine [periplasm] ⇌ H+ [cytosol] + L-Isoleucine [cytosol]
   Genes: WP_076731435.1

39. KDO(2)-lipid IV A transport via ABC system (periplasm)
   ATP [cytosol] + H2O [cytosol] + KDO(2)-lipid IV(A) [cytosol] → ADP [cytosol] + H+ [cytosol] + Phosphate [cytosol] + KDO(2)-lipid IV(A) [periplasm]
   Genes: WP_076732257.1 or WP_076732445.1

40. L-alanyl-L-glutamate transport in via proton symport (periplasm)
   L-alanine-L-glutamate [periplasm] + H+ [periplasm] → L-alanine-L-glutamate [cytosol] + H+ [cytosol]
   Genes: WP_076734176.1 or WP_076734177.1

41. Lactose transport via proton aniport (periplasm)
   Lactose [cytosol] + H+ [periplasm] → H+ [cytosol] + Lactose [periplasm]
   Genes: WP_076733326.1

42. L-leucine reversible transport via proton symport (periplasm)
   H+ [periplasm] + L-Leucine [periplasm] ⇌ H+ [cytosol] + L-Leucine [cytosol]
   Genes: WP_076731435.1

43. L-lysine transport out via proton antiport (cytoplasm to periplasm)
   L-Lysine [cytosol] + H+ [periplasm] → H+ [cytosol] + L-Lysine [periplasm]
   Genes: WP_076733591.1

44. Methanol reversible transport via diffusion (periplasm)
   Methanol [periplasm] ⇌ Methanol [cytosol]
   Genes: none (spontaneous)

45. Oxalate:Formate antiporter (periplasm)
   Formate [cytosol] + Oxalate [periplasm] ⇌ Oxalate [cytosol] + Formate [periplasm]

46. Phosphatidate transport via ABC system (n-C12:0, periplasm)
   ATP [cytosol] + H2O [cytosol] + 1,2-didodecanoyl-sn-glycerol 3-phosphate [cytosol] → ADP [cytosol] + H+ [cytosol] + Phosphate [cytosol] + 1,2-didodecanoyl-sn-glycerol 3-phosphate [periplasm]
   Genes: WP_076732257.1 or WP_076732445.1

47. Phosphatidate transport via ABC system (n-C14:0, periplasm)
   ATP [cytosol] + H2O [cytosol] + 1,2-ditetradecanoyl-sn-glycerol 3-phosphate [cytosol] → ADP [cytosol] + H+ [cytosol] + Phosphate [cytosol] + 1,2-ditetradecanoyl-sn-glycerol 3-phosphate [periplasm]
   Genes: WP_076732257.1 or WP_076732445.1

48. Phosphatidate transport via ABC system (n-C14:1, periplasm)
   ATP [cytosol] + H2O [cytosol] + 1,2-ditetradec-7-enoyl-sn-glycerol 3-phosphate [cytosol] → ADP [cytosol] + H+ [cytosol] + Phosphate [cytosol] + 1,2-ditetradec-7-enoyl-sn-glycerol 3-phosphate [periplasm]
   Genes: WP_076732257.1 or WP_076732445.1

49. Phosphatidate transport via ABC system (n-C16:0, periplasm)
   ATP [cytosol] + H2O [cytosol] + 1,2-dihexadecanoyl-sn-glycerol 3-phosphate [cytosol] → ADP [cytosol] + H+ [cytosol] + Phosphate [cytosol] + 1,2-dihexadecanoyl-sn-glycerol 3-phosphate [periplasm]
   Genes: WP_076732257.1 or WP_076732445.1

50. Phosphatidate transport via ABC system (n-C16:1, periplasm)
   ATP [cytosol] + H2O [cytosol] + 1,2-dihexadec-9-enoyl-sn-glycerol 3-phosphate [cytosol] → ADP [cytosol] + H+ [cytosol] + Phosphate [cytosol] + 1,2-dihexadec-9-enoyl-sn-glycerol 3-phosphate [periplasm]
   Genes: WP_076732257.1 or WP_076732445.1

51. Phosphatidate transport via ABC system (n-C18:0, periplasm)
   ATP [cytosol] + H2O [cytosol] + 1,2-dioctadecanoyl-sn-glycerol 3-phosphate [cytosol] → ADP [cytosol] + H+ [cytosol] + Phosphate [cytosol] + 1,2-dioctadecanoyl-sn-glycerol 3-phosphate [periplasm]
   Genes: WP_076732257.1 or WP_076732445.1

52. Phosphatidate transport via ABC system (n-C18:1, periplasm)
   ATP [cytosol] + H2O [cytosol] + 1,2-dioctadec-11-enoyl-sn-glycerol 3-phosphate [cytosol] → ADP [cytosol] + H+ [cytosol] + Phosphate [cytosol] + 1,2-dioctadec-11-enoyl-sn-glycerol 3-phosphate [periplasm]
   Genes: WP_076732257.1 or WP_076732445.1

53. Phosphatidylethanolamine transport via ABC system (n-C12:0, periplasm)
   ATP [cytosol] + H2O [cytosol] + Phosphatidylethanolamine (didodecanoyl, n-C12:0) [cytosol] → ADP [cytosol] + H+ [cytosol] + Phosphate [cytosol] + Phosphatidylethanolamine (didodecanoyl, n-C12:0) [periplasm]
   Genes: WP_076732257.1 or WP_076732445.1 or WP_076733603.1

54. Phosphatidylethanolamine transport via ABC system (n-C14:0, periplasm)
   ATP [cytosol] + H2O [cytosol] + Phosphatidylethanolamine (ditetradecanoyl, n-C14:0) [cytosol] → ADP [cytosol] + H+ [cytosol] + Phosphate [cytosol] + Phosphatidylethanolamine (ditetradecanoyl, n-C14:0) [periplasm]
   Genes: WP_076732257.1 or WP_076732445.1

55. Phosphatidylethanolamine transport via ABC system (n-C14:1, periplasm)
   ATP [cytosol] + H2O [cytosol] + Phosphatidylethanolamine (ditetradec-7-enoyl, n-C14:1) [cytosol] → ADP [cytosol] + H+ [cytosol] + Phosphate [cytosol] + Phosphatidylethanolamine (ditetradec-7-enoyl, n-C14:1) [periplasm]
   Genes: WP_076732257.1 or WP_076732445.1

56. Phosphatidylethanolamine transport via ABC system (n-C16:0, periplasm)
   ATP [cytosol] + H2O [cytosol] + Phosphatidylethanolamine (dihexadecanoyl, n-C16:0) [cytosol] → ADP [cytosol] + H+ [cytosol] + Phosphate [cytosol] + Phosphatidylethanolamine (dihexadecanoyl, n-C16:0) [periplasm]
   Genes: WP_076732257.1 or WP_076732445.1 or WP_076733603.1

57. Phosphatidylethanolamine transport via ABC system (n-C16:1, periplasm)
   ATP [cytosol] + H2O [cytosol] + Phosphatidylethanolamine (dihexadec-9enoyl, n-C16:1) [cytosol] → ADP [cytosol] + H+ [cytosol] + Phosphate [cytosol] + Phosphatidylethanolamine (dihexadec-9enoyl, n-C16:1) [periplasm]
   Genes: WP_076732257.1 or WP_076732445.1 or WP_076733603.1

58. Phosphatidylethanolamine transport via ABC system (n-C18:0, periplasm)
   ATP [cytosol] + H2O [cytosol] + Phosphatidylethanolamine (dioctadecanoyl, n-C18:0) [cytosol] → ADP [cytosol] + H+ [cytosol] + Phosphate [cytosol] + Phosphatidylethanolamine (dioctadecanoyl, n-C18:0) [periplasm]
   Genes: WP_076732257.1 or WP_076732445.1 or WP_076733603.1

59. Phosphatidylethanolamine transport via ABC system (n-C18:1, periplasm)
   ATP [cytosol] + H2O [cytosol] + Phosphatidylethanolamine (dioctadec-11-enoyl, n-C18:1) [cytosol] → ADP [cytosol] + H+ [cytosol] + Phosphate [cytosol] + Phosphatidylethanolamine (dioctadec-11-enoyl, n-C18:1) [periplasm]
   Genes: WP_076732257.1 or WP_076732445.1 or WP_076733603.1

60. Phosphatidylglycerol transport via ABC system (n-C12:0, periplasm)
   ATP [cytosol] + H2O [cytosol] + Phosphatidylglycerol (didodecanoyl, n-C12:0) [cytosol] → ADP [cytosol] + H+ [cytosol] + Phosphate [cytosol] + Phosphatidylglycerol (didodecanoyl, n-C12:0) [periplasm]
   Genes: WP_076732257.1 or WP_076732445.1

61. Phosphatidylglycerol transport via ABC system (n-C14:0, periplasm)
   ATP [cytosol] + H2O [cytosol] + Phosphatidylglycerol (ditetradecanoyl, n-C14:0) [cytosol] → ADP [cytosol] + H+ [cytosol] + Phosphate [cytosol] + Phosphatidylglycerol (ditetradecanoyl, n-C14:0) [periplasm]
   Genes: WP_076732257.1 or WP_076732445.1

62. Phosphatidylglycerol transport via ABC system (n-C14:1, periplasm)
   ATP [cytosol] + H2O [cytosol] + Phosphatidylglycerol (ditetradec-7-enoyl, n-C14:1) [cytosol] → ADP [cytosol] + H+ [cytosol] + Phosphate [cytosol] + Phosphatidylglycerol (ditetradec-7-enoyl, n-C14:1) [periplasm]
   Genes: WP_076732257.1 or WP_076732445.1

63. Phosphatidylglycerol transport via ABC system (n-C16:0, periplasm)
   ATP [cytosol] + H2O [cytosol] + Phosphatidylglycerol (dihexadecanoyl, n-C16:0) [cytosol] → ADP [cytosol] + H+ [cytosol] + Phosphate [cytosol] + Phosphatidylglycerol (dihexadecanoyl, n-C16:0) [periplasm]
   Genes: WP_076732257.1 or WP_076732445.1

64. Phosphatidylglycerol transport via ABC system (n-C16:1, periplasm)
   ATP [cytosol] + H2O [cytosol] + Phosphatidylglycerol (dihexadec-9-enoyl, n-C16:1) [cytosol] → ADP [cytosol] + H+ [cytosol] + Phosphate [cytosol] + Phosphatidylglycerol (dihexadec-9-enoyl, n-C16:1) [periplasm]
   Genes: WP_076732257.1 or WP_076732445.1

65. Phosphatidylglycerol transport via ABC system (n-C18:0, periplasm)
   ATP [cytosol] + H2O [cytosol] + Phosphatidylglycerol (dioctadecanoyl, n-C18:0) [cytosol] → ADP [cytosol] + H+ [cytosol] + Phosphate [cytosol] + Phosphatidylglycerol (dioctadecanoyl, n-C18:0) [periplasm]
   Genes: WP_076732257.1 or WP_076732445.1

66. Phosphatidylglycerol transport via ABC system (n-C18:1, periplasm)
   ATP [cytosol] + H2O [cytosol] + Phosphatidylglycerol (dioctadec-11-enoyl, n-C18:1) [cytosol] → ADP [cytosol] + H+ [cytosol] + Phosphate [cytosol] + Phosphatidylglycerol (dioctadec-11-enoyl, n-C18:1) [periplasm]
   Genes: WP_076732257.1 or WP_076732445.1

67. Phosphatidylglycerophosphate transport via ABC system (n-C12:0, periplasm)
   ATP [cytosol] + H2O [cytosol] + Phosphatidylglycerophosphate (didodecanoyl, n-C12:0) [cytosol] → ADP [cytosol] + H+ [cytosol] + Phosphate [cytosol] + Phosphatidylglycerophosphate (didodecanoyl, n-C12:0) [periplasm]
   Genes: WP_076732257.1 or WP_076732445.1 or WP_076733603.1

68. Phosphatidylglycerophosphate transport via ABC system (n-C14:0, periplasm)
   ATP [cytosol] + H2O [cytosol] + Phosphatidylglycerophosphate (ditetradecanoyl, n-C14:0) [cytosol] → ADP [cytosol] + H+ [cytosol] + Phosphate [cytosol] + Phosphatidylglycerophosphate (ditetradecanoyl, n-C14:0) [periplasm]
   Genes: WP_076732257.1 or WP_076732445.1

69. Phosphatidylglycerophosphate transport via ABC system (n-C16:1, periplasm)
   ATP [cytosol] + H2O [cytosol] + Phosphatidylglycerophosphate (dihexadec-9-enoyl, n-C16:1) [cytosol] → ADP [cytosol] + H+ [cytosol] + Phosphate [cytosol] + Phosphatidylglycerophosphate (dihexadec-9-enoyl, n-C16:1) [periplasm]
   Genes: WP_076732257.1 or WP_076732445.1 or WP_076733603.1

70. Phosphatidylglycerophosphate transport via ABC system (n-C18:0, periplasm)
   ATP [cytosol] + H2O [cytosol] + Phosphatidylglycerophosphate (dioctadecanoyl, n-C18:0) [cytosol] → ADP [cytosol] + H+ [cytosol] + Phosphate [cytosol] + Phosphatidylglycerophosphate (dioctadecanoyl, n-C18:0) [periplasm]
   Genes: WP_076732257.1 or WP_076732445.1 or WP_076733603.1

71. Phosphatidylglycerophosphate transport via ABC system (n-C18:1, periplasm)
   ATP [cytosol] + H2O [cytosol] + Phosphatidylglycerophosphate (dioctadec-11-enoyl, n-C18:1) [cytosol] → ADP [cytosol] + H+ [cytosol] + Phosphate [cytosol] + Phosphatidylglycerophosphate (dioctadec-11-enoyl, n-C18:1) [periplasm]
   Genes: WP_076732257.1 or WP_076732445.1 or WP_076733603.1

72. Protoheme transport via ABC system (periplasm), EC 3.6.3.41
   ATP [cytosol] + H2O [cytosol] + Protoheme [cytosol] → ADP [cytosol] + H+ [cytosol] + Phosphate [cytosol] + Protoheme [periplasm]

73. Inorganic diphosphatase (one proton translocation) (periplasm), EC 3.6.1.1
   H2O [cytosol] + Diphosphate [cytosol] → 2 Phosphate [cytosol] + H+ [periplasm]
   Genes: WP_076734029.1

74. Na+/Propionate symporter (periplasm)
   Sodium [periplasm] + Propionate (n-C3:0) [periplasm] → Sodium [cytosol] + Propionate (n-C3:0) [cytosol]

75. L-Prolinylglycine (Pro-Gly) transport via ABC system (periplasm)
   ATP [cytosol] + H2O [cytosol] + L-Prolinylglycine [periplasm] → ADP [cytosol] + H+ [cytosol] + Phosphate [cytosol] + L-Prolinylglycine [cytosol]

76. D-ribose transport via ABC system (periplasm), EC 3.6.3.17
   ATP [cytosol] + H2O [cytosol] + D-Ribose [periplasm] → ADP [cytosol] + H+ [cytosol] + Phosphate [cytosol] + D-Ribose [cytosol]
   Genes: WP_076733960.1

77. Salmochelin S4 transport via ABC system periplasm
   ATP [cytosol] + H2O [cytosol] + Salmochelin-S4 [cytosol] → ADP [cytosol] + H+ [cytosol] + Phosphate [cytosol] + Salmochelin-S4 [periplasm]
   Genes: WP_076733228.1

78. Taurine transport via ABC system (periplasm), EC 3.6.3.36
   ATP [cytosol] + H2O [cytosol] + Taurine [periplasm] → ADP [cytosol] + H+ [cytosol] + Phosphate [cytosol] + Taurine [cytosol]

79. L-valine reversible transport via proton symport (periplasm)
   H+ [periplasm] + L-Valine [periplasm] ⇌ H+ [cytosol] + L-Valine [cytosol]
   Genes: WP_076731435.1

80. D-xylose transport in via proton symport (periplasm)
   H+ [periplasm] + D-Xylose [periplasm] → H+ [cytosol] + D-Xylose [cytosol]
   Genes: WP_076731607.1

81. L-arabinose transport via proton symport (periplasm)
   L-Arabinose [periplasm] + H+ [periplasm] ⇌ L-Arabinose [cytosol] + H+ [cytosol]

82. L-arabinose transport via proton antiport (periplasm)
   L-Arabinose [cytosol] + H+ [periplasm] → H+ [cytosol] + L-Arabinose [periplasm]
   Genes: WP_076733326.1

83. Arsenate reversible transport via symport (periplasm)
   H+ [periplasm] + Arsenate [periplasm] ⇌ Arsenate [cytosol] + H+ [cytosol]

84. Arsenate transporter via sodium antiport (periplasm)
   Arsenate [cytosol] + Sodium [periplasm] → Sodium [cytosol] + Arsenate [periplasm]
   Genes: WP_076733597.1

85. D-arabinose transport via proton symport (periplasm)
   H+ [periplasm] + D Arabinose [periplasm] → H+ [cytosol] + D Arabinose [cytosol]

86. D-arabinose transport via proton antiport (periplasm)
   H+ [periplasm] + D Arabinose [cytosol] → H+ [cytosol] + D Arabinose [periplasm]
   Genes: WP_076733326.1 or WP_076733600.1

87. Indole transport via proton symport, irreversible (periplasm)
   H+ [cytosol] + Indole [cytosol] → H+ [periplasm] + Indole [periplasm]
   Genes: WP_076731874.1 or WP_076733927.1 or WP_076734367.1 or (WP_076731874.1 and WP_076733926.1) or (WP_076733926.1 and WP_076733927.1)

88. Indole transport via proton symport, reversible (periplasm)
   H+ [periplasm] + Indole [periplasm] ⇌ H+ [cytosol] + Indole [cytosol]

89. Melibiose transport in via symport (periplasm)
   H+ [periplasm] + Melibiose [periplasm] → H+ [cytosol] + Melibiose [cytosol]

90. Melibiose transport in via antiport (periplasm)
   Melibiose [cytosol] + H+ [periplasm] → H+ [cytosol] + Melibiose [periplasm]
   Genes: WP_076733326.1

Genes: WP_076733326.1, WP_076733597.1, WP_076733151.1, WP_076733600.1, WP_076733228.1, WP_076733863.1, WP_076732092.1, WP_076731435.1, WP_076731874.1, WP_076733927.1, WP_076734367.1, WP_076733926.1, WP_076732257.1, WP_076732445.1, WP_076734176.1, WP_076734177.1, WP_076733591.1, WP_076733603.1, WP_076734029.1, WP_076733960.1, WP_076731607.1